Streptomycin biosynthesis - Sorangium cellulosum So0157-2
KEGG pathway scu00521
Organism: Sorangium cellulosum So0157-2 (Prokaryotes > Bacteria > Myxococcota > Sorangium)
Projected from a reference pathway through KEGG orthologs, so not all of it need apply to this organism.
Class: Metabolism > Biosynthesis of other secondary metabolites

Streptomycin is an aminocyclitol-aminoglycoside antibiotic produced by Streptomyces griseus. Streptomycin consists of aminocyclitol (streptidine), 6-deoxyhexose (streptose), and N-methyl-L-glucosamine moieties, which are formed by independent biosynthetic pathways. All of the moieties are derived from D-glucose. The streptidine moiety is synthesized via myo-inositol, which is then oxidized at C-1 and transaminated to give scyllo-inosamine. After phosphorylation, the compound is transamidinated by arginine. The same procedure is repeated at the C-3 position. The streptose moiety is made from D-glucose via a dTDP-glucose pathway. The exact biosynthetic route for the N-methyl-L-glucosamine moiety is unknown, though the biosynthetic gene cluster have been proposed.

## Reactions
D-Glucose 1-phosphate => dTDP-glucose. dTTP + D-Glucose 1-phosphate <=> Diphosphate + dTDP-glucose (R02328, EC 2.7.7.24). Catalysed by glucose-1-phosphate thymidylyltransferase: SCE1572_50100, SCE1572_40050.
dTDP-4-dehydro-beta-L-rhamnose => dTDP-L-rhamnose. dTDP-L-rhamnose + NADP+ <=> dTDP-4-dehydro-beta-L-rhamnose + NADPH + H+ (R02777, EC 1.1.1.133). Catalysed by dTDP-4-dehydrorhamnose reductase: SCE1572_38575.
D-Glucose 1-phosphate <=> D-Glucose 6-phosphate (R08639, EC 5.4.2.2). Catalysed by phosphoglucomutase: SCE1572_33235; phosphomannomutase / phosphoglucomutase: SCE1572_46750.
D-Glucose 6-phosphate <=> 1D-myo-Inositol 3-phosphate (R07324, EC 5.5.1.4). Catalysed by myo-inositol-1-phosphate synthase: SCE1572_11240, SCE1572_39760.
1D-myo-Inositol 3-phosphate => myo-Inositol. 1D-myo-Inositol 3-phosphate + H2O <=> myo-Inositol + Orthophosphate (R01187, EC 3.1.3.25). Catalysed by myo-inositol-1(or 4)-monophosphatase: SCE1572_05270, SCE1572_44105.
D-Glucose => D-Glucose 6-phosphate. ATP + D-Glucose <=> ADP + D-Glucose 6-phosphate (R00299, EC 2.7.1.1, 2.7.1.2). Catalysed by hexokinase: SCE1572_35830; glucokinase: SCE1572_26300.

## Compounds on the reference map, across all species
D-Glucose; D-Glucose 6-phosphate; D-Glucose 1-phosphate; myo-Inositol; Streptomycin; dTDP-4-dehydro-beta-L-rhamnose; 2,4,6/3,5-Pentahydroxycyclohexanone; dTDP-glucose; Streptidine 6-phosphate; Streptomycin 6-phosphate; 1-Amino-1-deoxy-scyllo-inositol; Dihydrostreptomycin 6-phosphate; 1-Amino-1-deoxy-scyllo-inositol 4-phosphate; 1-Guanidino-1-deoxy-scyllo-inositol 4-phosphate; 1D-1-Guanidino-3-amino-1,3-dideoxy-scyllo-inositol; dTDP-L-rhamnose; dTDP-L-dihydrostreptose; 1D-myo-Inositol 3-phosphate; 1-Guanidino-1-deoxy-scyllo-inositol; 1D-1-Guanidino-1-deoxy-3-dehydro-scyllo-inositol; O-(1->4)-alpha-L-Dihydrostreptosyl-streptidine 6-phosphate; NDP-N-methyl-L-glucosamine; N1-Amidinostreptamine 6-phosphate; dTDP-4-oxo-6-deoxy-D-glucose

## Related pathways
Polyketide sugar unit biosynthesis; Neomycin, kanamycin and gentamicin biosynthesis
